Monobactam biosynthesis - Candidatus Endomicrobiellum trichonymphae Rs-D17 genomovar Ri2008
KEGG pathway rsd00261
Organism: Candidatus Endomicrobiellum trichonymphae Rs-D17 genomovar Ri2008 (Prokaryotes > Bacteria > Elusimicrobiota > Endomicrobiellum)
The steps and any description are KEGG's general ones. This genome's genes are matched to them by orthology.
Only part of this genome's gene assignments is listed here.
Class: Metabolism > Biosynthesis of other secondary metabolites

Monobactams are beta-lactam antibiotics containing a monocyclic beta-lactam nucleus, which is structurally different from penicillin and cephalosporin core structures with another fused ring. This diagram shows biosynthesis of nocardicin A, a naturally occurring monobactam, via the pentapeptide formed by condensation of L-4-hydroxyphenylglycine (L-pHPG), L-arginine and L-serine. Other naturally occurring monobactams are also shown but the biosynthetic pathway is not yet fully characterized. Sulfazecin and other 3-aminomonobactamic acid derivatives are derived from serine or threonine, and tabtoxinine-beta-lactam is a phytotoxin. Aztreonam, a synthetic monobactam originally isolated as SQ 26,180 from Chromobacterium violaceum, is the first clinically used monobactam.

## Reactions
  L-Aspartate => 4-Phospho-L-aspartate. ATP + L-Aspartate <=> ADP + 4-Phospho-L-aspartate (R00480, EC 2.7.2.4). Catalysed by aspartate kinase: TGRD_724, TGRD_732.
  Pyruvate + L-Aspartate 4-semialdehyde => (2S,4S)-4-Hydroxy-2,3,4,5-tetrahydrodipicolinate. L-Aspartate 4-semialdehyde + Pyruvate <=> (2S,4S)-4-Hydroxy-2,3,4,5-tetrahydrodipicolinate + H2O (R10147, EC 4.3.3.7). Catalysed by 4-hydroxy-tetrahydrodipicolinate synthase: TGRD_630, TGRD_641.
  (2S,4S)-4-Hydroxy-2,3,4,5-tetrahydrodipicolinate => 2,3,4,5-Tetrahydrodipicolinate. 2,3,4,5-Tetrahydrodipicolinate + NAD+ + H2O <=> (2S,4S)-4-Hydroxy-2,3,4,5-tetrahydrodipicolinate + NADH + H+ (R04198, EC 1.17.1.8). Catalysed by 4-hydroxy-tetrahydrodipicolinate reductase: TGRD_629, TGRD_640.
  (2S,4S)-4-Hydroxy-2,3,4,5-tetrahydrodipicolinate => 2,3,4,5-Tetrahydrodipicolinate. 2,3,4,5-Tetrahydrodipicolinate + NADP+ + H2O <=> (2S,4S)-4-Hydroxy-2,3,4,5-tetrahydrodipicolinate + NADPH + H+ (R04199, EC 1.17.1.8). Catalysed by 4-hydroxy-tetrahydrodipicolinate reductase: TGRD_629, TGRD_640.

## Other genes on the map
  TGRD_448: aspartate-semialdehyde dehydrogenase [K00133; EC 1.2.1.11]
  TGRD_452: 2-isopropylmalate synthase [K00133; EC 1.2.1.11]
